Naphthalene degradation - Mycolicibacterium insubricum
KEGG pathway mij00626
Organism: Mycolicibacterium insubricum (Prokaryotes > Bacteria > Actinomycetota > Mycolicibacterium)
The steps and any description are KEGG's general ones. This genome's genes are matched to them by orthology.
Class: Metabolism > Xenobiotics biodegradation and metabolism

[Reactions]
- 1-Hydroxymethylnaphthalene => 1-Naphthaldehyde. 1-Hydroxymethylnaphthalene + NAD+ <=> 1-Naphthaldehyde + NADH + H+ (R06917, EC 1.1.1.1). Catalysed by S-(hydroxymethyl)glutathione dehydrogenase / alcohol dehydrogenase: MINS_26960, MINS_42590; alcohol dehydrogenase, propanol-preferring: adhA (MINS_28050).
- (2-Naphthyl)methanol => 2-Naphthaldehyde. (2-Naphthyl)methanol + NAD+ <=> 2-Naphthaldehyde + NADH + H+ (R06927, EC 1.1.1.1). Catalysed by S-(hydroxymethyl)glutathione dehydrogenase / alcohol dehydrogenase: MINS_26960, MINS_42590; alcohol dehydrogenase, propanol-preferring: adhA.
